# amino acid metabolism > synthesis > aromatic aa > chorismate > shikimate kinase

Organism: Physcomitrium patens
Source: MapMan bin assignment (MapMan 3, cosmoss V1.6)

Genes assigned to this bin (6):
Pp1s103_79V6.1, Pp1s103_79V6.2, Pp1s374_32V6.1, Pp1s46_234V6.1, Pp1s51_119V6.1, Pp1s72_215V6.1

Identifier: 13.1.6.1.5
Parent bin: amino acid metabolism > synthesis > aromatic aa > chorismate
